# RNA processing > RNA 3'-end processing > mRNA polyadenylation > poly(A) RNA polymerase activity > poly(A) RNA polymerase regulatory protein

Organism: Chara braunii
Source: MapMan bin assignment (PLAZA 5.0)

Genes assigned to this bin (1):
- CBR_g11173

Identifier: 16.3.1.1.2
Parent bin: RNA processing > RNA 3'-end processing > mRNA polyadenylation > poly(A) RNA polymerase activity
